Nitrogen metabolism in unclassified Lachnospiraceae (metagenomic species pangenome msp_1077)
Subsystem of Gut microbiome atlas model msp_1077, a genome-scale metabolic model of unclassified Lachnospiraceae (metagenomic species pangenome msp_1077). It holds 5 reactions.
The model file names no subsystems; reactions are grouped by the subsystem or pathway that their identifiers have in BiGG, VMH, KEGG or MetaCyc, so a group may be only a fragment of its pathway.

- NADH + 2 H+ + Hydroxylamine → H2O + NAD + NH3 in the cytosol. Ammonia:(acceptor) oxidoreductase (EC 1.7.1.10, 1.7.99.1), no gene assigned.
- ADP + Carbamoylphosphate → ATP + H+ + Carbamate in the cytosol. ATP:carbamate phosphotransferase (EC 2.7.2.2), no gene assigned.
- O2 + FMNH2 + Ethylnitronate → H2O + FMN + Acetaldehyde + Nitrite in the cytosol. ethylnitronate:oxygen 2-oxidoreductase (nitrite-forming) (EC 1.13.12.16), no gene assigned.
- 2 H+ + Nitrite + Cytochrome c2+ → H2O + Cytochrome c3+ + NO in the cytosol. Ferrocytochrome-c:oxygen oxidoreductase (EC 1.7.2.1), no gene assigned.
- 2 H2O + NH3 + 6 Cytochrome c3+ → 8 H+ + Nitrite + 6 Cytochrome c2+ in the cytosol. ammonia:ferricytochrome-c oxidoreductase (EC 1.7.2.2), no gene assigned.